Coenzyme A biosynthesis in Zunongwangia atlantica 22II14-10F7

Class: Cofactor biosynthesis. Proteins placed by automatic annotation (unreviewed entries).

Sub-pathway: CoA from (R)-pantothenate
Step 1 of 5: pantothenate kinase (EC 2.7.1.33). Genes: coaX (IIF7_15138, A0A1Y1T1X1)
  (R)-pantothenate + ATP = (R)-4'-phosphopantothenate + ADP + H(+) [RHEA:16373]
Step 3 of 5: phosphopantothenoylcysteine decarboxylase (EC 4.1.1.36); phosphopantothenate--cysteine ligase (CTP) (EC 6.3.2.5). Genes: coaBC (IIF7_01070, A0A1Y1T8D7)
  N-[(R)-4-phosphopantothenoyl]-L-cysteine + H(+) = (R)-4'-phosphopantetheine + CO2 [RHEA:16793]
  (R)-4'-phosphopantothenate + L-cysteine + CTP = N-[(R)-4-phosphopantothenoyl]-L-cysteine + CMP + diphosphate + H(+) [RHEA:19397]
Step 4 of 5: pantetheine-phosphate adenylyltransferase (EC 2.7.7.3). Genes: coaD (IIF7_09485, A0A1Y1T5J0)
  (R)-4'-phosphopantetheine + ATP + H(+) = 3'-dephospho-CoA + diphosphate [RHEA:19801]
Step 5 of 5: dephospho-CoA kinase (EC 2.7.1.24). Genes: coaE (IIF7_01100, A0A1Y1T9V5)
  3'-dephospho-CoA + ATP = ADP + CoA + H(+) [RHEA:18245]
